Alternate Carbon Metabolism in Thermoproteus uzoniensis 768-20
Subsystem of KBase model GCF_000193375.1, a genome-scale metabolic model of Thermoproteus uzoniensis 768-20. It holds 4 reactions and 3 genes.
The model file names no subsystems; reactions are grouped by the subsystem or pathway that their identifiers have in BiGG, VMH, KEGG or MetaCyc, so a group may be only a fragment of its pathway.

1. Lactose galactohydrolase, EC 3.2.1.108, 3.2.1.23
   H2O + LACT <=> D-Glucose + Galactose  (cytosol)
   Genes: bgaS and TUZN_RS09750

2. Amylomaltase (maltohexaose), EC 2.4.1.25
   Maltose + Maltohexaose <=> D-Glucose + Maltoheptaose  (cytosol)
   Genes: malQ

3. UDP-N-acetyl-D-glucosamine pyrophosphohydrolase (periplasm), EC 3.6.1.45
   2 H+ + UMP + N-Acetyl-D-glucosamine1-phosphate => H2O + UDP-N-acetylglucosamine  (cytosol)

4. allantoate amidohydrolase, EC 3.5.3.9
   CO2 + 2 NH3 + Ureidoglycolate => 2 H2O + 2 H+ + Allantoate  (cytosol)